Organism: Nocardia tenerifensis. Proteins placed by automatic annotation (unreviewed entries).

Member: molybdopterin molybdotransferase (EC 2.10.1.1). Genes: DFR70_102196 (A0A318K652), DFR70_102741 (A0A318K7H1), DFR70_105486 (A0A318KE85)
  adenylyl-molybdopterin + molybdate = Mo-molybdopterin + AMP + H(+) [RHEA:35047]
Member: GTP 3',8-cyclase (EC 4.1.99.22). Genes: moaA (DFR70_105485, A0A318K5B5)
  GTP + AH2 + S-adenosyl-L-methionine = (8S)-3',8-cyclo-7,8-dihydroguanosine 5'-triphosphate + 5'-deoxyadenosine + L-methionine + A + H(+) [RHEA:49576]
Member: cyclic pyranopterin monophosphate synthase (EC 4.6.1.17). Genes: moaC (DFR70_105487, A0A318K028)
  (8S)-3',8-cyclo-7,8-dihydroguanosine 5'-triphosphate = cyclic pyranopterin phosphate + diphosphate [RHEA:49580]

Pathway: molybdopterin biosynthesis (cofactor biosynthesis) in Nocardia tenerifensis.
